Glycerophospholipid metabolism in Halorubrum aidingense JCM 13560

Class: Membrane lipid metabolism. Proteins placed by automatic annotation (unreviewed entries).

Member: geranylgeranylglycerol-phosphate geranylgeranyltransferase (EC 2.5.1.42). Genes: ubiA (C461_08524, M0PD05)
  sn-3-O-(geranylgeranyl)glycerol 1-phosphate + (2E,6E,10E)-geranylgeranyl diphosphate = 2,3-bis-O-(geranylgeranyl)-sn-glycerol 1-phosphate + diphosphate [RHEA:18109]
Member: sn-glycerol-1-phosphate dehydrogenase (EC 1.1.1.261). Genes: egsA (C461_02371, M0PLU8)
  sn-glycerol 1-phosphate + NAD(+) = dihydroxyacetone phosphate + NADH + H(+) [RHEA:21412]
  sn-glycerol 1-phosphate + NADP(+) = dihydroxyacetone phosphate + NADPH + H(+) [RHEA:21416]
Member: CDP-2,3-bis-(O-geranylgeranyl)-sn-glycerol synthase (EC 2.7.7.67). Genes: carS (C461_14118, M0P5X6)
  2,3-bis-O-(geranylgeranyl)-sn-glycerol 1-phosphate + CTP + H(+) = CDP-2,3-bis-O-(geranylgeranyl)-sn-glycerol + diphosphate [RHEA:25690]
